Organism: Anatilimnocola aggregata. Proteins placed by automatic annotation (unreviewed entries).

Member: UDP-3-O-(3-hydroxymyristoyl)glucosamine N-acyltransferase (EC 2.3.1.191). Genes: lpxD (ETAA8_49640, A0A517YI00)
  a UDP-3-O-[(3R)-3-hydroxyacyl]-alpha-D-glucosamine + a (3R)-hydroxyacyl-[ACP] = a UDP-2-N,3-O-bis[(3R)-3-hydroxyacyl]-alpha-D-glucosamine + holo-[ACP] + H(+) [RHEA:53836]

Pathway: LPS lipid A biosynthesis (bacterial outer membrane biogenesis) in Anatilimnocola aggregata.
